Lipid IV(A) biosynthesis in Flavobacterium alvei

Class: Glycolipid biosynthesis. Proteins placed by automatic annotation (unreviewed entries).

Sub-pathway: lipid IV(A) from (3R)-3-hydroxytetradecanoyl-[acyl-carrier-protein] and UDP-N-acetyl-alpha-D-glucosamine
Step 2 of 6: UDP-3-O-acyl-N-acetylglucosamine deacetylase (EC 3.5.1.108); 3-hydroxyacyl-[acyl-carrier-protein] dehydratase (EC 4.2.1.59). Genes: lpxC (C3L50_12235, A0A2S5A935)
  a UDP-3-O-[(3R)-3-hydroxyacyl]-N-acetyl-alpha-D-glucosamine + H2O = a UDP-3-O-[(3R)-3-hydroxyacyl]-alpha-D-glucosamine + acetate [RHEA:67816]
  a (3R)-hydroxyacyl-[ACP] = a (2E)-enoyl-[ACP] + H2O [RHEA:13097]
Step 6 of 6: tetraacyldisaccharide 4'-kinase (EC 2.7.1.130). Genes: lpxK (C3L50_04265, A0A2S5ADW7)
  a lipid A disaccharide + ATP = a lipid IVA + ADP + H(+) [RHEA:67840]
